Minicystis-rosea (paromita98/RECONSTRUCTION-OF-GENOME-SCALE-METABOLIC-MODEL): glucosinolate biosynthesis from tyrosine
Organism: Minicystis rosea
7 reactions and 4 genes.

1. L-Cysteine hydrogen-sulfide-lyase (deaminating; pyruvate-forming), EC 4.4.1.1, 4.2.1.15
   H2O + L-Cysteine → Pyruvate + H+ + NH3 + H2S  (cytosol)
   Genes: NZ_CP016211_1_13110955_13112073 or NZ_CP016211_1_5854424_5853300 or NZ_CP016211_1_9804865_9805869

2. L-Cystine L-Cysteine-lyase (deaminating), EC 4.4.1.1, 4.2.1.15
   H2O + L-Cystine ⇌ Pyruvate + NH3 + Thiocysteine  (cytosol)
   Genes: NZ_CP016211_1_13110955_13112073 or NZ_CP016211_1_5854424_5853300 or NZ_CP016211_1_9804865_9805869

3. Cystathionine L-homocysteine-lyase (deaminating), EC 4.4.1.13, 4.4.1.6, 4.4.1.8
   H2O + Cystathionine → Pyruvate + NH3 + Homocysteine  (cytosol)
   Genes: NZ_CP016211_1_13110910_13112079

4. Selenocystathionine L-homocysteine-lyase (deaminating), EC 4.4.1.13, 4.4.1.6, 4.4.1.8
   H2O + Selenocystathionine → Pyruvate + NH3 + Selenohomocysteine  (cytosol)
   Genes: NZ_CP016211_1_13110910_13112079

5. S-Alkyl-L-cysteine alkylthiol-lyase (deaminating), EC 4.4.1.13, 4.4.1.6, 4.4.1.8
   H+ + H2O + S-Alkyl-L-cysteine → Pyruvate + NH3 + Alkyl thiol  (cytosol)
   Genes: NZ_CP016211_1_13110910_13112079

6. RS-CH2-CH(NH3+)COO- thiol-lyase (deaminating), EC 4.4.1.13, 4.4.1.6, 4.4.1.8
   H+ + H2O + S-Aryl-L-cysteine → Pyruvate + NH3 + RSH  (cytosol)
   Genes: NZ_CP016211_1_13110910_13112079

7. L-cystathionine L-homocysteine-lyase (deaminating; pyruvate-forming), EC 4.4.1.13, 4.4.1.6, 4.4.1.8
   H2O + (2R)-2-azaniumyl-4-{[(2R)-2-azaniumyl-2-carboxylatoethyl]sulfanyl}butanoate → Pyruvate + NH3 + Homocysteine  (cytosol)
   Genes: NZ_CP016211_1_13110910_13112079

Genes: NZ_CP016211_1_13110955_13112073, NZ_CP016211_1_5854424_5853300, NZ_CP016211_1_9804865_9805869, NZ_CP016211_1_13110910_13112079